Pathway: Amino sugar and nucleotide sugar metabolism - Mauremys reevesii (Reeves's turtle)
KEGG pathway mrv00520
Organism: Mauremys reevesii (Reeves's turtle) (Eukaryotes > Animals > Reptiles > Testudines)
The steps and any description are KEGG's general ones. This genome's genes are matched to them by orthology.
Class: Metabolism > Carbohydrate metabolism

[UDP-GlcNAc biosynthesis, eukaryotes, Fru-6P => UDP-GlcNAc (module M00892, complete in this genome)]
1) D-Fructose 6-phosphate => D-Glucosamine 6-phosphate. L-Glutamine + D-Fructose 6-phosphate <=> L-Glutamate + D-Glucosamine 6-phosphate (R00768, EC 2.6.1.16). Catalysed by glutamine---fructose-6-phosphate transaminase (isomerizing): GFPT2 (120371095), GFPT1 (120399553).
2) D-Glucosamine 6-phosphate => N-Acetyl-D-glucosamine 6-phosphate. Acetyl-CoA + D-Glucosamine 6-phosphate <=> CoA + N-Acetyl-D-glucosamine 6-phosphate (R02058, EC 2.3.1.4). Catalysed by glucosamine-phosphate N-acetyltransferase: GNPNAT1 (120405259).
3) N-Acetyl-D-glucosamine 6-phosphate <=> N-Acetyl-alpha-D-glucosamine 1-phosphate (R08193, EC 5.4.2.3). Catalysed by phosphoacetylglucosamine mutase: PGM3 (120400808).
4) N-Acetyl-alpha-D-glucosamine 1-phosphate => UDP-N-acetyl-alpha-D-glucosamine. UTP + N-Acetyl-alpha-D-glucosamine 1-phosphate <=> Diphosphate + UDP-N-acetyl-alpha-D-glucosamine (R00416, EC 2.7.7.23). Catalysed by UDP-N-acetylglucosamine/UDP-N-acetylgalactosamine diphosphorylase: UAP1L1 (120386846), UAP1 (120369888).

[UDP-Glc biosynthesis, Glc => UDP-Glc (module M00549, complete in this genome)]
1) alpha-D-Glucose => alpha-D-Glucose 6-phosphate. ATP + alpha-D-Glucose <=> ADP + alpha-D-Glucose 6-phosphate (R01786, EC 2.7.1.1, 2.7.1.2). Catalysed by hexokinase: HK3 (120370352), LOC120397750 (120397750), HK1 (120409247), HKDC1 (120409248); glucokinase: GCK (120399219).
2) alpha-D-Glucose 6-phosphate <=> D-Glucose 1-phosphate. D-Glucose 1-phosphate <=> alpha-D-Glucose 6-phosphate (R00959, EC 5.4.2.2). Catalysed by phosphoglucomutase: PGM1 (120370663); phosphoglucomutase / phosphopentomutase: PGM2 (120406452).
3) D-Glucose 1-phosphate <=> UDP-glucose. UTP + D-Glucose 1-phosphate <=> Diphosphate + UDP-glucose (R00289, EC 2.7.7.9). Catalysed by UTP--glucose-1-phosphate uridylyltransferase: UGP2 (120401064).

[GDP-Man biosynthesis, Man => GDP-Man (module M01015, complete in this genome)]
1) D-Mannose => D-Mannose 6-phosphate. ATP + D-Mannose <=> ADP + D-Mannose 6-phosphate (R01326, EC 2.7.1.1). Catalysed by hexokinase: HK3, LOC120397750, HK1, HKDC1.
2) D-Mannose 6-phosphate <=> D-Mannose 1-phosphate (R01818, EC 5.4.2.8). Catalysed by phosphomannomutase: PMM2 (120373175), PMM1 (120373258).
3) D-Mannose 1-phosphate <=> GDP-mannose. GTP + D-Mannose 1-phosphate <=> Diphosphate + GDP-mannose (R00885, EC 2.7.7.13). Catalysed by mannose-1-phosphate guanylyltransferase: GMPPA (120374805), GMPPB (120409294).

[UDP-Gal biosynthesis, Gal => UDP-Gal (module M00554, complete in this genome)]
1) alpha-D-Galactose => alpha-D-Galactose 1-phosphate. ATP + alpha-D-Galactose <=> ADP + alpha-D-Galactose 1-phosphate (R01092, EC 2.7.1.6). Catalysed by galactokinase: GALK1 (120383295).
2) alpha-D-Galactose 1-phosphate <=> UDP-alpha-D-galactose. UDP-glucose + alpha-D-Galactose 1-phosphate <=> D-Glucose 1-phosphate + UDP-alpha-D-galactose (R00955, EC 2.7.7.12). Catalysed by UDPglucose--hexose-1-phosphate uridylyltransferase: GALT (120408663).

[GDP-L-Fuc biosynthesis, L-Fuc => GDP-L-Fuc (module M01001, complete in this genome)]
1) L-Fucose => L-Fucose 1-phosphate. ATP + L-Fucose <=> ADP + L-Fucose 1-phosphate (R03161, EC 2.7.1.52). Catalysed by fucokinase: FCSK (120384758).
2) L-Fucose 1-phosphate <=> GDP-L-fucose. GTP + L-Fucose 1-phosphate <=> Diphosphate + GDP-L-fucose (R01951, EC 2.7.7.30). Catalysed by fucose-1-phosphate guanylyltransferase: FPGT (120369673).

[UDP-Xyl/L-Ara biosynthesis, UDP-Glc => UDP-Xyl => UDP-L-Ala (module M00997, partly present)]
1) UDP-glucose => UDP-glucuronate. UDP-glucose + H2O + 2 NAD+ <=> UDP-glucuronate + 2 NADH + 2 H+ (R00286, EC 1.1.1.22). Catalysed by UDPglucose 6-dehydrogenase: UGDH (120407026).
2) UDP-glucuronate => UDP-D-xylose. UDP-glucuronate <=> UDP-D-xylose + CO2 (R01384, EC 4.1.1.35). Catalysed by UDP-glucuronate decarboxylase: UXS1 (120390979).
3) UDP-D-xylose <=> UDP-L-arabinose. Reaction R01473. No gene is listed for this step.

[Further reactions]
N-Acetyl-alpha-D-galactosamine 1-phosphate <=> UDP-N-acetyl-D-galactosamine. UTP + N-Acetyl-alpha-D-galactosamine 1-phosphate <=> Diphosphate + UDP-N-acetyl-D-galactosamine (R10183, EC 2.7.7.83). Catalysed by UDP-N-acetylglucosamine/UDP-N-acetylgalactosamine diphosphorylase: UAP1L1, UAP1.
N-Acetyl-D-glucosamine => N-Acetyl-D-glucosamine 6-phosphate. ATP + N-Acetyl-D-glucosamine <=> ADP + N-Acetyl-D-glucosamine 6-phosphate (R01201, EC 2.7.1.59). Catalysed by N-acetylglucosamine kinase: NAGK (120406664).
D-Fructose 6-phosphate <=> D-Mannose 6-phosphate. D-Mannose 6-phosphate <=> D-Fructose 6-phosphate (R00772, EC 5.3.1.8). Catalysed by mannose-6-phosphate isomerase: MPI (120373151).
UDP-glucose <=> UDP-alpha-D-galactose (R00291, EC 5.1.3.2). Catalysed by UDP-glucose 4-epimerase: LOC120389351 (120389351).
D-Glucosamine 6-phosphate => D-Fructose 6-phosphate. D-Glucosamine 6-phosphate + H2O <=> D-Fructose 6-phosphate + Ammonia (R00765, EC 3.5.99.6). Catalysed by glucosamine-6-phosphate deaminase: GNPDA1 (120370976), GNPDA2 (120405925).
Chitin => N-Acetyl-D-glucosamine. Chitin + H2O <=> N-Acetyl-D-glucosamine + Chitin (R01206, EC 3.2.1.14). Catalysed by chitinase: 120404323, 120404374, 120405014, 120405075, 120405076, 120405077, 120405078.
N-Acetyl-D-glucosamine <=> N-Acetyl-D-mannosamine (R01207, EC 5.1.3.8). Catalysed by N-acylglucosamine 2-epimerase: RENBP (120388954).
N-Acetyl-D-mannosamine => N-Acetyl-D-mannosamine 6-phosphate. ATP + N-Acetyl-D-mannosamine <=> ADP + N-Acetyl-D-mannosamine 6-phosphate (R02705, EC 2.7.1.60). Catalysed by bifunctional UDP-N-acetylglucosamine 2-epimerase / N-acetylmannosamine kinase: GNE (120408152).
N-Acetyl-D-glucosamine 6-phosphate => D-Glucosamine 6-phosphate. N-Acetyl-D-glucosamine 6-phosphate + H2O <=> D-Glucosamine 6-phosphate + Acetate (R02059, EC 3.5.1.25). Catalysed by N-acetylglucosamine-6-phosphate deacetylase: AMDHD2 (120373304).
D-Glucosamine => D-Glucosamine 6-phosphate. ATP + D-Glucosamine <=> ADP + D-Glucosamine 6-phosphate (R01961, EC 2.7.1.1). Catalysed by hexokinase: HK3, LOC120397750, HK1, HKDC1.
Chitin => Chitobiose. Chitin + H2O <=> Chitobiose + Chitin (R02334, EC 3.2.1.14). Catalysed by chitinase: 120404323, 120404374, 120405014, 120405075, 120405076, 120405077, 120405078.
Chitobiose => N-Acetyl-D-glucosamine. Chitobiose + H2O <=> 2 N-Acetyl-D-glucosamine (R00022, EC 3.2.1.52). Catalysed by hexosaminidase: HEXA (120373590), HEXB (120407435).
alpha-D-Glucose 6-phosphate <=> beta-D-Fructose 6-phosphate (R02740, EC 5.3.1.9). Catalysed by glucose-6-phosphate isomerase: GPI (120384215).
alpha-D-Glucose 6-phosphate <=> D-Fructose 6-phosphate (R13199, EC 5.3.1.9). Catalysed by glucose-6-phosphate isomerase: GPI.
GDP-L-fucose <=> GDP-4-dehydro-6-deoxy-D-mannose. GDP-L-fucose + NADP+ <=> GDP-4-dehydro-6-deoxy-D-mannose + NADPH + H+ (R05692, EC 1.1.1.271). Catalysed by GDP-L-fucose synthase: GFUS (120398101).
D-Fructose => D-Fructose 6-phosphate. ATP + D-Fructose <=> ADP + D-Fructose 6-phosphate (R00760, EC 2.7.1.1). Catalysed by hexokinase: HK3, LOC120397750, HK1, HKDC1.
N-Acetyl-D-galactosamine => N-Acetyl-alpha-D-galactosamine 1-phosphate. N-Acetyl-D-galactosamine + ATP <=> N-Acetyl-alpha-D-galactosamine 1-phosphate + ADP (R08967, EC 2.7.1.157). Catalysed by N-acetylgalactosamine kinase: GALK2 (120372903).

[Other genes on the map]
NANS (120408042): sialic acid synthase [K05304; EC 2.5.1.56, 2.5.1.57, 2.5.1.132]
NANP (120400197): N-acylneuraminate-9-phosphatase isoform X1 [K01097; EC 3.1.3.29]
NPL (120371163): N-acetylneuraminate lyase [K01639; EC 4.1.3.3]
120394268: LOW QUALITY PROTEIN: N-acetylneuraminate lyase-like [K01639; EC 4.1.3.3]
CMAS (120391308): N-acylneuraminate cytidylyltransferase [K21749; EC 2.7.7.43, 2.7.7.92]
CYB5R5 (120370843): NADH-cytochrome b5 reductase-like isoform X1 [K00326; EC 1.6.2.2]
120402048: cytochrome b5 reductase 4-like isoform X1 [K00326; EC 1.6.2.2]
120402897: NADH-cytochrome b5 reductase 2 [K00326; EC 1.6.2.2]
120370180: NADH-cytochrome b5 reductase 3 isoform X1 [K00326; EC 1.6.2.2]
GMDS (120398328): GDP-mannose 4,6 dehydratase isoform X1 [K01711; EC 4.2.1.47]

[Compounds on the reference map, across all species]
UDP-glucose; D-Glucose; UDP-N-acetyl-alpha-D-glucosamine; UDP-alpha-D-galactose; D-Fructose 6-phosphate; D-Fructose; GDP-mannose; D-Glucose 1-phosphate; CMP-N-acetylneuraminate; N-Acetyl-D-glucosamine; D-Mannose; UDP-glucuronate; D-Xylose; UDP-D-xylose; D-Glucuronate; UDP-N-acetyl-D-galactosamine; D-Arabinose; L-Arabinose; alpha-D-Glucose; N-Acetylneuraminate; D-Mannose 6-phosphate; GDP-L-fucose; D-Glucosamine; D-Galacturonate; D-Glucosamine 6-phosphate; N-Acetyl-D-glucosamine 6-phosphate; GDP-glucose; alpha-D-Galactose 1-phosphate; Chitin; ADP-glucose; CDP-glucose; UDP-D-galacturonate; D-Mannose 1-phosphate; N-Acetyl-D-mannosamine; alpha-D-Glucose 6-phosphate; Pectin; Chitosan; UDP-L-arabinose; GDP-D-mannuronate; alpha-D-Galactose; Ferricytochrome b5; Ferrocytochrome b5; L-Fucose; UDP-N-acetylmuramate; N-Acetyl-D-galactosamine; UDP-N-acetyl-D-mannosamine; CDP-4-dehydro-6-deoxy-D-glucose; GDP-4-dehydro-6-deoxy-D-mannose; UDP-apiose; Chitobiose; CDP-abequose; UDP-L-rhamnose; GDP-L-galactose; 1,4-beta-D-Xylan; Arabinan; N-Acetylmuramate; GDP-6-deoxy-D-talose; L-Fucose 1-phosphate; GDP-6-deoxy-D-mannose; N-Glycoloyl-neuraminate; CDP-3,6-dideoxy-D-glucose; CDP-3,6-dideoxy-D-mannose; CMP-N-glycoloylneuraminate; UDP-alpha-D-galactofuranose; beta-L-Arabinose 1-phosphate; 1-Phospho-alpha-D-galacturonate; UDP-4-dehydro-6-deoxy-D-glucose; N-Acetyl-D-mannosamine 6-phosphate; CDP-4-dehydro-3,6-dideoxy-D-glucose; N-Acetyl-alpha-D-glucosamine 1-phosphate; UDP-N-acetyl-2-amino-2-deoxy-D-glucuronate; UDP-2-acetamido-4-dehydro-2,6-dideoxyglucose; UDP-2-acetamido-4-amino-2,4,6-trideoxy-alpha-D-glucose; UDP-N-acetyl-3-(1-carboxyvinyl)-D-glucosamine; D-Glucuronate 1-phosphate; D-Glucosaminide; alpha-D-Glucosamine 1-phosphate; UDP-N-acetyl-D-mannosaminouronate; N-Acetylneuraminate 9-phosphate; D-Galactosamine 6-phosphate; UDP-6-sulfoquinovose; UDP-N-acetyl-D-galactosaminuronic acid; GDP-L-gulose; UDP-L-Ara4N; UDP-L-Ara4FN; UDP-L-Ara4O; Undecaprenyl phosphate alpha-L-Ara4FN; Undecaprenyl phosphate alpha-L-Ara4N; alpha-D-Arabinopyranose 1-phosphate; N-Acetylmuramic acid 6-phosphate; GDP-D-arabinopyranose; CDP-4-dehydro-3,6-dideoxy-D-glucose epimer; CDP-ascarylose; UDP-4-keto-rhamnose; N-Acetyl-alpha-D-galactosamine 1-phosphate; UDP-L-arabinofuranose; UDP-2,3-diacetamido-2,3-dideoxy-alpha-D-glucuronate; UDP-2,3-diacetamido-2,3-dideoxy-alpha-D-mannuronate; 1,6-Anhydro-N-acetyl-beta-muramate; UDP-2-acetamido-2,6-dideoxy-beta-L-arabino-hexos-4-ulose; UDP-4-amino-4,6-dideoxy-N-acetyl-beta-L-altrosamine; UDP-2,4-bis(acetamido)-2,4,6-trideoxy-beta-L-altropyranose; 2,4-Bis(acetamido)-2,4,6-trideoxy-beta-L-altropyranose; Pseudaminic acid; CMP-pseudaminic acid; UDP-N,N'-diacetylbacillosamine; UDP-2-acetamido-3-amino-2,3-dideoxy-alpha-D-glucuronate; UDP-2-acetamido-2-deoxy-alpha-D-ribo-hex-3-uluronate; N,N'-Diacetyllegionaminate; CMP-N,N'-diacetyllegionaminate; 2,4-Diacetamido-2,4,6-trideoxy-D-mannopyranose; GDP-4-amino-4,6-dideoxy-alpha-D-mannose; GDP-4-acetamido-4,6-dideoxy-alpha-D-mannose; 3-Deoxy-D-glycero-D-galacto-non-2-ulopyranosonate; N-Acetylmuramic acid alpha-1-phosphate; 3-Deoxy-D-glycero-D-galacto-non-2-ulopyranosonate 9-phosphate; CMP-3-deoxy-D-glycero-D-galacto-non-2-ulopyranosonate; alpha-D-Galactosamine 1-phosphate

[Modules complete in this genome]
UDP-Glc biosynthesis, Glc => UDP-Glc (M00549)
UDP-Gal biosynthesis, Gal => UDP-Gal (M00554)
UDP-GlcNAc biosynthesis, eukaryotes, Fru-6P => UDP-GlcNAc (M00892)
UDP-GlcNAc biosynthesis, GlcNAc => UDP-GlcNAc (M01003)
GDP-Man biosynthesis, Man => GDP-Man (M01015)
GDP-L-Fuc biosynthesis, L-Fuc => GDP-L-Fuc (M01001)
GDP-Man biosynthesis, Fru-6P => GDP-Man (M01000)

[Related pathways]
Glycolysis / Gluconeogenesis; Pentose and glucuronate interconversions; Fructose and mannose metabolism; Galactose metabolism; Ascorbate and aldarate metabolism; Starch and sucrose metabolism; N-Glycan biosynthesis; Neomycin, kanamycin and gentamicin biosynthesis
